Glycerophospholipid metabolism in Roseibacterium elongatum DSM 19469 DFL 43
Subsystem of EMBL GEMs Roseibacterium elongatum DSM 19469 DFL 43, a genome-scale metabolic model of Roseibacterium elongatum DSM 19469 DFL 43. It holds 108 reactions and 14 genes.
The model file names no subsystems; reactions are grouped by the subsystem or pathway that their identifiers have in BiGG, VMH, KEGG or MetaCyc, so a group may be only a fragment of its pathway.

1. 2-acyl-glycerophospho-ethanolamine acyltransferase (n-C14:0) (2AGPEAT140)
   2-Acyl-sn-glycero-3-phosphoethanolamine (n-C14:0) + ATP + Tetradecanoate (n-C14:0) => AMP + Phosphatidylethanolamine (ditetradecanoyl, n-C14:0) + Diphosphate  (cytosol)

2. 2-acyl-glycerophospho-ethanolamine acyltransferase (n-C16:1) (2AGPEAT161)
   2-Acyl-sn-glycero-3-phosphoethanolamine (n-C16:1) + ATP + Hexadecenoate (n-C16:1) => AMP + Phosphatidylethanolamine (dihexadec-9enoyl, n-C16:1) + Diphosphate  (cytosol)

3. 2-acyl-glycerophospho-ethanolamine acyltransferase (n-C18:1) (2AGPEAT181)
   2-Acyl-sn-glycero-3-phosphoethanolamine (n-C18:1) + ATP + Octadecenoate (n-C18:1) => AMP + Phosphatidylethanolamine (dioctadec-11-enoyl, n-C18:1) + Diphosphate  (cytosol)

4. Acyl-(acyl carrier protein):phosphate acyltransferase (C12:0) (ACPPAT120)
   Dodecanoyl-ACP (n-C12:0ACP) + H+ + Phosphate => Acyl carrier protein + Dodecanoly-phosphate (n-C12:0)  (cytosol)
   Genes: WP_025312608.1 or (WP_025312489.1 and WP_025312608.1)

5. Acyl-phosphate:glycerol-3-phosphate acyltransferase (C12:0) (APG3PAT120)
   Dodecanoly-phosphate (n-C12:0) + Glycerol 3-phosphate => 1-dodecanoyl-sn-glycerol 3-phosphate + H+ + Phosphate  (cytosol)
   Genes: WP_025311014.1

6. 1-tetradecanoyl-sn-glycerol 3-phosphate O-acyltransferase (n-C12:0) (AGPAT120), EC 2.3.1.51
   1-dodecanoyl-sn-glycerol 3-phosphate + Dodecanoyl-ACP (n-C12:0ACP) => Acyl carrier protein + 1,2-didodecanoyl-sn-glycerol 3-phosphate  (cytosol)

7. CDP-diacylglycerol synthetase (n-C12:0) (DASYN120), EC 2.7.7.41
   CTP + H+ + 1,2-didodecanoyl-sn-glycerol 3-phosphate => CDP-1,2-didodecanoylglycerol + Diphosphate  (cytosol)

8. Phosphatidylglycerol synthase (n-C12:0) (PGSA120), EC 2.7.8.5
   CDP-1,2-didodecanoylglycerol + Glycerol 3-phosphate => CMP + H+ + Phosphatidylglycerophosphate (didodecanoyl, n-C12:0)  (cytosol)
   Genes: WP_025311024.1

9. Phosphatidylglycerol phosphate phosphatase (n-C14:0) (PGPP120), EC 3.1.3.27
   H2O + Phosphatidylglycerophosphate (didodecanoyl, n-C12:0) => Phosphatidylglycerol (didodecanoyl, n-C12:0) + Phosphate  (cytosol)
   Genes: WP_025312869.1

10. Phosphatidylserine syntase (n-C12:0) (PSSA120), EC 2.7.8.8
   CDP-1,2-didodecanoylglycerol + L-Serine => CMP + H+ + Phosphatidylserine (didodecanoyl, n-C12:0)  (cytosol)

11. Phosphatidylserine decarboxylase (n-C12:0) (PSD120), EC 4.1.1.65
   H+ + Phosphatidylserine (didodecanoyl, n-C12:0) => CO2 + Phosphatidylethanolamine (didodecanoyl, n-C12:0)  (cytosol)

12. Acyl-(acyl carrier protein):phosphate acyltransferase (C14:0) (ACPPAT140)
   H+ + Myristoyl-ACP (n-C14:0ACP) + Phosphate => Acyl carrier protein + Tetradecanoyl-phosphate (n-C14:0)  (cytosol)
   Genes: WP_025312608.1 or (WP_025312489.1 and WP_025312608.1)

13. Acyl-phosphate:glycerol-3-phosphate acyltransferase (C14:0) (APG3PAT140)
   Glycerol 3-phosphate + Tetradecanoyl-phosphate (n-C14:0) => 1-tetradecanoyl-sn-glycerol 3-phosphate + H+ + Phosphate  (cytosol)
   Genes: WP_025311014.1

14. 1-tetradecanoyl-sn-glycerol 3-phosphate O-acyltransferase (n-C14:0) (AGPAT140), EC 2.3.1.51
   1-tetradecanoyl-sn-glycerol 3-phosphate + Myristoyl-ACP (n-C14:0ACP) => Acyl carrier protein + 1,2-ditetradecanoyl-sn-glycerol 3-phosphate  (cytosol)

15. CDP-diacylglycerol synthetase (n-C14:0) (DASYN140), EC 2.7.7.41
   CTP + H+ + 1,2-ditetradecanoyl-sn-glycerol 3-phosphate => CDP-1,2-ditetradecanoylglycerol + Diphosphate  (cytosol)

16. Phosphatidylglycerol synthase (n-C14:0) (PGSA140)
   CDP-1,2-ditetradecanoylglycerol + Glycerol 3-phosphate => CMP + H+ + Phosphatidylglycerophosphate (ditetradecanoyl, n-C14:0)  (cytosol)
   Genes: WP_025311024.1

17. Phosphatidylglycerol phosphate phosphatase (n-C14:0) (PGPP140)
   H2O + Phosphatidylglycerophosphate (ditetradecanoyl, n-C14:0) => Phosphatidylglycerol (ditetradecanoyl, n-C14:0) + Phosphate  (cytosol)
   Genes: WP_025312869.1

18. Acyl-(acyl carrier protein):phosphate acyltransferase (C14:1) (ACPPAT141)
   H+ + Phosphate + Cis-tetradec-7-enoyl-[acyl-carrier protein] (n-C14:1) => Acyl carrier protein + Tetradecanoyl-phosphate (n-C14:1)  (cytosol)
   Genes: WP_025312608.1 or (WP_025312489.1 and WP_025312608.1)

19. Acyl-phosphate:glycerol-3-phosphate acyltransferase (C14:1) (APG3PAT141)
   Glycerol 3-phosphate + Tetradecanoyl-phosphate (n-C14:1) => 1-tetradec-7-enoyl-sn-glycerol 3-phosphate + H+ + Phosphate  (cytosol)
   Genes: WP_025311014.1

20. 1-tetradec-7-enoyl-sn-glycerol 3-phosphate O-acyltransferase (n-C14:1) (AGPAT141), EC 2.3.1.51
   1-tetradec-7-enoyl-sn-glycerol 3-phosphate + Cis-tetradec-7-enoyl-[acyl-carrier protein] (n-C14:1) => Acyl carrier protein + 1,2-ditetradec-7-enoyl-sn-glycerol 3-phosphate  (cytosol)

21. CDP-diacylglycerol synthetase (n-C14:1) (DASYN141), EC 2.7.7.41
   CTP + H+ + 1,2-ditetradec-7-enoyl-sn-glycerol 3-phosphate => CDP-1,2-ditetradec-7-enoylglycerol + Diphosphate  (cytosol)

22. Phosphatidylglycerol synthase (n-C14:1) (PGSA141)
   CDP-1,2-ditetradec-7-enoylglycerol + Glycerol 3-phosphate => CMP + H+ + Phosphatidylglycerophosphate (ditetradec-7-enoyl, n-C14:1)  (cytosol)
   Genes: WP_025311024.1

23. Phosphatidylglycerol phosphate phosphatase (n-C14:1) (PGPP141)
   H2O + Phosphatidylglycerophosphate (ditetradec-7-enoyl, n-C14:1) => Phosphatidylglycerol (ditetradec-7-enoyl, n-C14:1) + Phosphate  (cytosol)
   Genes: WP_025312869.1

24. Phosphatidylserine syntase (n-C14:1) (PSSA141)
   CDP-1,2-ditetradec-7-enoylglycerol + L-Serine => CMP + H+ + Phosphatidylserine (ditetradec-7-enoyl, n-C14:1)  (cytosol)

25. Phosphatidylserine decarboxylase (n-C14:1) (PSD141)
   H+ + Phosphatidylserine (ditetradec-7-enoyl, n-C14:1) => CO2 + Phosphatidylethanolamine (ditetradec-7-enoyl, n-C14:1)  (cytosol)

26. Acyl-(acyl carrier protein):phosphate acyltransferase (C16:0) (ACPPAT160)
   H+ + Palmitoyl-ACP (n-C16:0ACP) + Phosphate => Acyl carrier protein + Hexadecanoyl-phosphate (n-C16:0)  (cytosol)
   Genes: WP_025312608.1 or (WP_025312489.1 and WP_025312608.1)

27. Acyl-phosphate:glycerol-3-phosphate acyltransferase (C16:0) (APG3PAT160)
   Glycerol 3-phosphate + Hexadecanoyl-phosphate (n-C16:0) => 1-hexadecanoyl-sn-glycerol 3-phosphate + H+ + Phosphate  (cytosol)
   Genes: WP_025311014.1

28. 1-hexadecanoyl-sn-glycerol 3-phosphate O-acyltransferase (n-C16:0) (AGPAT160), EC 2.3.1.51
   1-hexadecanoyl-sn-glycerol 3-phosphate + Palmitoyl-ACP (n-C16:0ACP) => Acyl carrier protein + 1,2-dihexadecanoyl-sn-glycerol 3-phosphate  (cytosol)

29. CDP-diacylglycerol synthetase (n-C16:0) (DASYN160), EC 2.7.7.41
   CTP + H+ + 1,2-dihexadecanoyl-sn-glycerol 3-phosphate => CDP-1,2-dihexadecanoylglycerol + Diphosphate  (cytosol)

30. Phosphatidylglycerol synthase (n-C16:0) (PGSA160), EC 2.7.8.5
   CDP-1,2-dihexadecanoylglycerol + Glycerol 3-phosphate => CMP + H+ + Phosphatidylglycerophosphate (dihexadecanoyl, n-C16:0)  (cytosol)
   Genes: WP_025311024.1

31. Phosphatidylglycerol phosphate phosphatase (n-C16:0) (PGPP160), EC 3.1.3.27
   H2O + Phosphatidylglycerophosphate (dihexadecanoyl, n-C16:0) => Phosphatidylglycerol (dihexadecanoyl, n-C16:0) + Phosphate  (cytosol)
   Genes: WP_025312869.1

32. Phosphatidylserine syntase (n-C16:0) (PSSA160), EC 2.7.8.8
   CDP-1,2-dihexadecanoylglycerol + L-Serine => CMP + H+ + Phosphatidylserine (dihexadecanoyl, n-C16:0)  (cytosol)
   Genes: WP_025312090.1

33. Phosphatidylserine decarboxylase (n-C16:0) (PSD160), EC 4.1.1.65
   H+ + Phosphatidylserine (dihexadecanoyl, n-C16:0) => CO2 + Phosphatidylethanolamine (dihexadecanoyl, n-C16:0)  (cytosol)

34. Acyl-(acyl carrier protein):phosphate acyltransferase (C16:1) (ACPPAT161)
   H+ + Cis-hexadec-9-enoyl-[acyl-carrier protein] (n-C16:1) + Phosphate => Acyl carrier protein + Hexadecanoyl-phosphate (n-C16:1)  (cytosol)
   Genes: WP_025312608.1 or (WP_025312489.1 and WP_025312608.1)

35. Acyl-phosphate:glycerol-3-phosphate acyltransferase (C16:1) (APG3PAT161)
   Glycerol 3-phosphate + Hexadecanoyl-phosphate (n-C16:1) => 1-hexadec-9-enoyl-sn-glycerol 3-phosphate + H+ + Phosphate  (cytosol)
   Genes: WP_025311014.1

36. 1-hexadec-7-enoyl-sn-glycerol 3-phosphate O-acyltransferase (n-C16:1) (AGPAT161), EC 2.3.1.51
   1-hexadec-9-enoyl-sn-glycerol 3-phosphate + Cis-hexadec-9-enoyl-[acyl-carrier protein] (n-C16:1) => Acyl carrier protein + 1,2-dihexadec-9-enoyl-sn-glycerol 3-phosphate  (cytosol)

37. CDP-diacylglycerol synthetase (n-C16:1) (DASYN161), EC 2.7.7.41
   CTP + H+ + 1,2-dihexadec-9-enoyl-sn-glycerol 3-phosphate => CDP-1,2-dihexadec-9-enoylglycerol + Diphosphate  (cytosol)

38. Phosphatidylglycerol synthase (n-C16:1) (PGSA161), EC 2.7.8.5
   CDP-1,2-dihexadec-9-enoylglycerol + Glycerol 3-phosphate => CMP + H+ + Phosphatidylglycerophosphate (dihexadec-9-enoyl, n-C16:1)  (cytosol)
   Genes: WP_025311024.1

39. Phosphatidylglycerol phosphate phosphatase (n-C16:1) (PGPP161), EC 3.1.3.27
   H2O + Phosphatidylglycerophosphate (dihexadec-9-enoyl, n-C16:1) => Phosphatidylglycerol (dihexadec-9-enoyl, n-C16:1) + Phosphate  (cytosol)
   Genes: WP_025312869.1

40. Acyl-(acyl carrier protein):phosphate acyltransferase (C18:0) (ACPPAT180)
   H+ + Octadecanoyl-ACP (n-C18:0ACP) + Phosphate => Acyl carrier protein + Octadecanoyl-phosphate (n-C18:0)  (cytosol)
   Genes: WP_025312608.1 or (WP_025312489.1 and WP_025312608.1)

41. Acyl-phosphate:glycerol-3-phosphate acyltransferase (C18:0) (APG3PAT180)
   Glycerol 3-phosphate + Octadecanoyl-phosphate (n-C18:0) => 1-octadecanoyl-sn-glycerol 3-phosphate + H+ + Phosphate  (cytosol)
   Genes: WP_025311014.1

42. 1-octadecanoyl-sn-glycerol 3-phosphate O-acyltransferase (n-C18:0) (AGPAT180), EC 2.3.1.51
   1-octadecanoyl-sn-glycerol 3-phosphate + Octadecanoyl-ACP (n-C18:0ACP) => Acyl carrier protein + 1,2-dioctadecanoyl-sn-glycerol 3-phosphate  (cytosol)

43. CDP-diacylglycerol synthetase (n-C18:0) (DASYN180), EC 2.7.7.41
   CTP + H+ + 1,2-dioctadecanoyl-sn-glycerol 3-phosphate => CDP-1,2-dioctadecanoylglycerol + Diphosphate  (cytosol)

44. Phosphatidylglycerol synthase (n-C18:0) (PGSA180), EC 2.7.8.5
   CDP-1,2-dioctadecanoylglycerol + Glycerol 3-phosphate => CMP + H+ + Phosphatidylglycerophosphate (dioctadecanoyl, n-C18:0)  (cytosol)
   Genes: WP_025311024.1

45. Phosphatidylglycerol phosphate phosphatase (n-C18:0) (PGPP180), EC 3.1.3.27
   H2O + Phosphatidylglycerophosphate (dioctadecanoyl, n-C18:0) => Phosphatidylglycerol (dioctadecanoyl, n-C18:0) + Phosphate  (cytosol)
   Genes: WP_025312869.1

46. Phosphatidylserine syntase (n-C18:0) (PSSA180), EC 2.7.8.8
   CDP-1,2-dioctadecanoylglycerol + L-Serine => CMP + H+ + Phosphatidylserine (dioctadecanoyl, n-C18:0)  (cytosol)
   Genes: WP_025312090.1

47. Phosphatidylserine decarboxylase (n-C18:0) (PSD180), EC 4.1.1.65
   H+ + Phosphatidylserine (dioctadecanoyl, n-C18:0) => CO2 + Phosphatidylethanolamine (dioctadecanoyl, n-C18:0)  (cytosol)

48. Acyl-(acyl carrier protein):phosphate acyltransferase (C18:1) (ACPPAT181)
   H+ + Cis-octadec-11-enoyl-[acyl-carrier protein] (n-C18:1) + Phosphate => Acyl carrier protein + Octadecanoyl-phosphate (n-C18:1)  (cytosol)
   Genes: WP_025312608.1 or (WP_025312489.1 and WP_025312608.1)

49. Acyl-phosphate:glycerol-3-phosphate acyltransferase (C18:1) (APG3PAT181)
   Glycerol 3-phosphate + Octadecanoyl-phosphate (n-C18:1) => 1-octadec-11-enoyl-sn-glycerol 3-phosphate + H+ + Phosphate  (cytosol)
   Genes: WP_025311014.1

50. 1-octadec-7-enoyl-sn-glycerol 3-phosphate O-acyltransferase (n-C18:1) (AGPAT181), EC 2.3.1.51
   1-octadec-11-enoyl-sn-glycerol 3-phosphate + Cis-octadec-11-enoyl-[acyl-carrier protein] (n-C18:1) => Acyl carrier protein + 1,2-dioctadec-11-enoyl-sn-glycerol 3-phosphate  (cytosol)

51. CDP-diacylglycerol synthetase (n-C18:1) (DASYN181), EC 2.7.7.41
   CTP + H+ + 1,2-dioctadec-11-enoyl-sn-glycerol 3-phosphate => CDP-1,2-dioctadec-11-enoylglycerol + Diphosphate  (cytosol)

52. Phosphatidylglycerol synthase (n-C18:1) (PGSA181), EC 2.7.8.5
   CDP-1,2-dioctadec-11-enoylglycerol + Glycerol 3-phosphate => CMP + H+ + Phosphatidylglycerophosphate (dioctadec-11-enoyl, n-C18:1)  (cytosol)
   Genes: WP_025311024.1

53. Phosphatidylglycerol phosphate phosphatase (n-C18:1) (PGPP181), EC 3.1.3.27
   H2O + Phosphatidylglycerophosphate (dioctadec-11-enoyl, n-C18:1) => Phosphatidylglycerol (dioctadec-11-enoyl, n-C18:1) + Phosphate  (cytosol)
   Genes: WP_025312869.1

54. Glycerophosphodiester phosphodiesterase (Glycerophosphocholine) (GPDDA1), EC 3.1.4.46
   Sn-Glycero-3-phosphocholine + H2O => Choline + Glycerol 3-phosphate + H+  (cytosol)
   Genes: WP_025311639.1 or WP_084613722.1

55. Glycerol-3-phosphate dehydrogenase (NAD) (G3PD1), EC 1.1.1.94
   Glycerol 3-phosphate + Nicotinamide adenine dinucleotide <=> Dihydroxyacetone phosphate + H+ + Nicotinamide adenine dinucleotide - reduced  (cytosol)
   Genes: WP_025311931.1 or WP_025312350.1

56. Glycerol-3-phosphate dehydrogenase (NADP) (G3PD2_1), EC 1.1.1.94
   Dihydroxyacetone phosphate + H+ + Nicotinamide adenine dinucleotide phosphate - reduced => Glycerol 3-phosphate + Nicotinamide adenine dinucleotide phosphate  (cytosol)
   Genes: WP_025311931.1

57. Glycerophosphodiester phosphodiesterase (Glycerophosphoserine) (GPDDA3), EC 3.1.4.46
   Glycerophosphoserine + H2O => Glycerol 3-phosphate + H+ + L-Serine  (cytosol)
   Genes: WP_025311639.1

58. Glycerophosphodiester phosphodiesterase (Glycerophosphoglycerol) (GPDDA4), EC 3.1.4.46
   Glycerophosphoglycerol + H2O => Glycerol + Glycerol 3-phosphate + H+  (cytosol)
   Genes: WP_025311639.1 or WP_084613722.1

59. Glycerophosphodiester phosphodiesterase (Glycerophosphoinositol) (GPDDA5), EC 3.1.4.44
   Sn-Glycero-3-phospho-1-inositol + H2O => Glycerol 3-phosphate + H+ + Myo-Inositol  (cytosol)
   Genes: WP_025311639.1

60. Lysophospholipase L2 (2-acylglycerophosphoethanolamine, n-C14:1) (LPLIPAL2E141)
   2-Acyl-sn-glycero-3-phosphoethanolamine (n-C14:1) + H2O => Sn-Glycero-3-phosphoethanolamine + H+ + Tetradecenoate (n-C14:1)  (cytosol)
   Genes: WP_025312156.1

61. Glycerophosphodiester phosphodiesterase (Glycerophosphoethanolamine) (GPDDA2), EC 3.1.4.46
   Sn-Glycero-3-phosphoethanolamine + H2O => Ethanolamine + Glycerol 3-phosphate + H+  (cytosol)
   Genes: WP_025311639.1 or WP_025312087.1 or WP_084613722.1

62. 2-acyl-glycerophospho-ethanolamine acyltransferase (n-C14:1) (2AGPEAT141)
   2-Acyl-sn-glycero-3-phosphoethanolamine (n-C14:1) + ATP + Tetradecenoate (n-C14:1) => AMP + Phosphatidylethanolamine (ditetradec-7-enoyl, n-C14:1) + Diphosphate  (cytosol)

63. Lysophospholipase L2 (2-acylglycerophosphoethanolamine, n-C16:0) (LPLIPAL2E160), EC 3.1.1.5
   2-Acyl-sn-glycero-3-phosphoethanolamine (n-C16:0) + H2O => Sn-Glycero-3-phosphoethanolamine + H+ + Hexadecanoate (n-C16:0)  (cytosol)
   Genes: WP_025312156.1

64. Lysophospholipase L2 (2-acylglycerophosphoethanolamine, n-C18:0) (LPLIPAL2E180), EC 3.1.1.5
   2-Acyl-sn-glycero-3-phosphoethanolamine (n-C18:0) + H2O => Sn-Glycero-3-phosphoethanolamine + H+ + Octadecanoate (n-C18:0)  (cytosol)
   Genes: WP_025312156.1

65. Phosphatidylglycerol phosphate phosphatase (periplasm, n-C14:0) (PGPP120pp), EC 3.1.3.27
   H2O + Phosphatidylglycerophosphate (didodecanoyl, n-C12:0) => Phosphatidylglycerol (didodecanoyl, n-C12:0) + Phosphate  (periplasm)
   Genes: WP_025312869.1

66. Cardiolipin synthase (periplasmic, n-C12:0) (CLPNS120pp)
   2 Phosphatidylglycerol (didodecanoyl, n-C12:0) <=> Cardiolipin (tetradodecanoyl, n-C12:0) + Glycerol  (periplasm)
   Genes: WP_025311843.1

67. Cardiolipin hydrolase (periplasm, n-C12:0) (CLPNH120pp)
   Cardiolipin (tetradodecanoyl, n-C12:0) + H2O => H+ + 1,2-didodecanoyl-sn-glycerol 3-phosphate + Phosphatidylglycerol (didodecanoyl, n-C12:0)  (periplasm)

68. Phospholipase A2 (phosphatidate, n-C12:0) (periplasm) (PLIPA2A120pp), EC 3.1.1.4
   H2O + 1,2-didodecanoyl-sn-glycerol 3-phosphate => 1-dodecanoyl-sn-glycerol 3-phosphate + Dodecanoate (n-C12:0) + H+  (periplasm)

69. Lysophospholipase L1 (2-acylglycerophosphotidate, n-C12:0) (periplasm) (LPLIPAL1A120pp), EC 3.1.1.5
   1-dodecanoyl-sn-glycerol 3-phosphate + H2O => Dodecanoate (n-C12:0) + Glycerol 3-phosphate + H+  (periplasm)
   Genes: WP_051508343.1

70. Cardiolipin synthase (periplasmic, n-C16:0) (CLPNS160pp)
   2 Phosphatidylglycerol (dihexadecanoyl, n-C16:0) <=> Cardiolipin (tetrahexadecanoyl, n-C16:0) + Glycerol  (periplasm)
   Genes: WP_025311843.1

71. Cardiolipin hydrolase (periplasm, n-C16:0) (CLPNH160pp)
   Cardiolipin (tetrahexadecanoyl, n-C16:0) + H2O => H+ + 1,2-dihexadecanoyl-sn-glycerol 3-phosphate + Phosphatidylglycerol (dihexadecanoyl, n-C16:0)  (periplasm)

72. Phospholipase A2 (phosphatidate, n-C16:0) (periplasm) (PLIPA2A160pp), EC 3.1.1.4
   H2O + 1,2-dihexadecanoyl-sn-glycerol 3-phosphate => 1-hexadecanoyl-sn-glycerol 3-phosphate + H+ + Hexadecanoate (n-C16:0)  (periplasm)

73. Lysophospholipase L1 (2-acylglycerophosphotidate, n-C16:0) (periplasm) (LPLIPAL1A160pp), EC 3.1.1.5
   1-hexadecanoyl-sn-glycerol 3-phosphate + H2O => Glycerol 3-phosphate + H+ + Hexadecanoate (n-C16:0)  (periplasm)
   Genes: WP_051508343.1

74. Cardiolipin synthase (periplasmic, n-C16:1) (CLPNS161pp)
   2 Phosphatidylglycerol (dihexadec-9-enoyl, n-C16:1) <=> Cardiolipin (tetrahexadec-9-enoyl, n-C16:1) + Glycerol  (periplasm)
   Genes: WP_025311843.1

75. Cardiolipin hydrolase (periplasm, n-C16:1) (CLPNH161pp)
   Cardiolipin (tetrahexadec-9-enoyl, n-C16:1) + H2O => H+ + 1,2-dihexadec-9-enoyl-sn-glycerol 3-phosphate + Phosphatidylglycerol (dihexadec-9-enoyl, n-C16:1)  (periplasm)

76. Phospholipase A2 (phosphatidate, n-C16:1) (periplasm) (PLIPA2A161pp)
   H2O + 1,2-dihexadec-9-enoyl-sn-glycerol 3-phosphate => 1-hexadec-9-enoyl-sn-glycerol 3-phosphate + H+ + Hexadecenoate (n-C16:1)  (periplasm)

77. Lysophospholipase L1 (2-acylglycerophosphotidate, n-C16:1) (periplasm) (LPLIPAL1A161pp)
   1-hexadec-9-enoyl-sn-glycerol 3-phosphate + H2O => Glycerol 3-phosphate + H+ + Hexadecenoate (n-C16:1)  (periplasm)
   Genes: WP_051508343.1

78. Cardiolipin synthase (periplasmic, n-C18:0) (CLPNS180pp)
   2 Phosphatidylglycerol (dioctadecanoyl, n-C18:0) <=> Cardiolipin (tetraoctadecanoyl, n-C18:0) + Glycerol  (periplasm)
   Genes: WP_025311843.1

79. Cardiolipin hydrolase (periplasm, n-C18:0) (CLPNH180pp)
   Cardiolipin (tetraoctadecanoyl, n-C18:0) + H2O => H+ + 1,2-dioctadecanoyl-sn-glycerol 3-phosphate + Phosphatidylglycerol (dioctadecanoyl, n-C18:0)  (periplasm)

80. Phospholipase A2 (phosphatidate, n-C18:0) (periplasm) (PLIPA2A180pp), EC 3.1.1.4
   H2O + 1,2-dioctadecanoyl-sn-glycerol 3-phosphate => 1-octadecanoyl-sn-glycerol 3-phosphate + H+ + Octadecanoate (n-C18:0)  (periplasm)

81. Lysophospholipase L1 (2-acylglycerophosphotidate, n-C18:0) (periplasm) (LPLIPAL1A180pp), EC 3.1.1.5
   1-octadecanoyl-sn-glycerol 3-phosphate + H2O => Glycerol 3-phosphate + H+ + Octadecanoate (n-C18:0)  (periplasm)
   Genes: WP_051508343.1

82. Cardiolipin synthase (periplasmic, n-C18:1) (CLPNS181pp)
   2 Phosphatidylglycerol (dioctadec-11-enoyl, n-C18:1) <=> Cardiolipin (tetraoctadec-11-enoyl, n-C18:1) + Glycerol  (periplasm)
   Genes: WP_025311843.1

83. Cardiolipin hydrolase (periplasm, n-C18:1) (CLPNH181pp)
   Cardiolipin (tetraoctadec-11-enoyl, n-C18:1) + H2O => H+ + 1,2-dioctadec-11-enoyl-sn-glycerol 3-phosphate + Phosphatidylglycerol (dioctadec-11-enoyl, n-C18:1)  (periplasm)

84. Phospholipase A2 (phosphatidate, n-C18:1) (periplasm) (PLIPA2A181pp)
   H2O + 1,2-dioctadec-11-enoyl-sn-glycerol 3-phosphate => 1-octadec-11-enoyl-sn-glycerol 3-phosphate + H+ + Octadecenoate (n-C18:1)  (periplasm)

85. Lysophospholipase L1 (2-acylglycerophosphotidate, n-C18:1) (periplasm) (LPLIPAL1A181pp)
   1-octadec-11-enoyl-sn-glycerol 3-phosphate + H2O => Glycerol 3-phosphate + H+ + Octadecenoate (n-C18:1)  (periplasm)
   Genes: WP_051508343.1

86. Phosphatidylglycerol phosphate phosphatase (periplasm, n-C14:0) (PGPP140pp)
   H2O + Phosphatidylglycerophosphate (ditetradecanoyl, n-C14:0) => Phosphatidylglycerol (ditetradecanoyl, n-C14:0) + Phosphate  (periplasm)
   Genes: WP_025312869.1

87. Phospholipase A2 (phosphatidylglycerol, n-C14:0) (periplasm) (PLIPA2G140pp)
   H2O + Phosphatidylglycerol (ditetradecanoyl, n-C14:0) => 1-Acyl-sn-glycero-3-phosphoglycerol (n-C14:0) + H+ + Tetradecanoate (n-C14:0)  (periplasm)

88. Lysophospholipase L1 (2-acylglycerophosphoglycerol, n-C14:0) (periplasm) (LPLIPAL1G140pp)
   1-Acyl-sn-glycero-3-phosphoglycerol (n-C14:0) + H2O => Glycerophosphoglycerol + H+ + Tetradecanoate (n-C14:0)  (periplasm)
   Genes: WP_051508343.1

89. Phosphatidylglycerol phosphate phosphatase (periplasm, n-C14:1) (PGPP141pp)
   H2O + Phosphatidylglycerophosphate (ditetradec-7-enoyl, n-C14:1) => Phosphatidylglycerol (ditetradec-7-enoyl, n-C14:1) + Phosphate  (periplasm)
   Genes: WP_025312869.1

90. Phospholipase A2 (phosphatidylglycerol, n-C14:1) (periplasm) (PLIPA2G141pp)
   H2O + Phosphatidylglycerol (ditetradec-7-enoyl, n-C14:1) => 1-Acyl-sn-glycero-3-phosphoglycerol (n-C14:1) + H+ + Tetradecenoate (n-C14:1)  (periplasm)

91. Lysophospholipase L1 (2-acylglycerophosphoglycerol, n-C14:1) (periplasm) (LPLIPAL1G141pp)
   1-Acyl-sn-glycero-3-phosphoglycerol (n-C14:1) + H2O => Glycerophosphoglycerol + H+ + Tetradecenoate (n-C14:1)  (periplasm)
   Genes: WP_051508343.1

92. Phosphatidylglycerol phosphate phosphatase (periplasm, n-C16:0) (PGPP160pp), EC 3.1.3.27
   H2O + Phosphatidylglycerophosphate (dihexadecanoyl, n-C16:0) => Phosphatidylglycerol (dihexadecanoyl, n-C16:0) + Phosphate  (periplasm)
   Genes: WP_025312869.1

93. Phosphatidylglycerol phosphate phosphatase (periplasm, n-C16:1) (PGPP161pp), EC 3.1.3.27
   H2O + Phosphatidylglycerophosphate (dihexadec-9-enoyl, n-C16:1) => Phosphatidylglycerol (dihexadec-9-enoyl, n-C16:1) + Phosphate  (periplasm)
   Genes: WP_025312869.1

94. Phosphatidylglycerol phosphate phosphatase (periplasm, n-C18:0) (PGPP180pp), EC 3.1.3.27
   H2O + Phosphatidylglycerophosphate (dioctadecanoyl, n-C18:0) => Phosphatidylglycerol (dioctadecanoyl, n-C18:0) + Phosphate  (periplasm)
   Genes: WP_025312869.1

95. Phosphatidylglycerol phosphate phosphatase (periplasm, n-C18:1) (PGPP181pp), EC 3.1.3.27
   H2O + Phosphatidylglycerophosphate (dioctadec-11-enoyl, n-C18:1) => Phosphatidylglycerol (dioctadec-11-enoyl, n-C18:1) + Phosphate  (periplasm)
   Genes: WP_025312869.1

96. Phospholipase A1 (phosphatidylethanolamine, n-C14:0) (periplasm) (PLIPA1E140pp)
   H2O + Phosphatidylethanolamine (ditetradecanoyl, n-C14:0) => 2-Acyl-sn-glycero-3-phosphoethanolamine (n-C14:0) + H+ + Tetradecanoate (n-C14:0)  (periplasm)

97. Phospholipase A1 (phosphatidylethanolamine, n-C14:1) (periplasm) (PLIPA1E141pp)
   H2O + Phosphatidylethanolamine (ditetradec-7-enoyl, n-C14:1) => 2-Acyl-sn-glycero-3-phosphoethanolamine (n-C14:1) + H+ + Tetradecenoate (n-C14:1)  (periplasm)

98. Phospholipase A1 (phosphatidylethanolamine, n-C16:0) (periplasm) (PLIPA1E160pp), EC 3.1.1.32
   H2O + Phosphatidylethanolamine (dihexadecanoyl, n-C16:0) => 2-Acyl-sn-glycero-3-phosphoethanolamine (n-C16:0) + H+ + Hexadecanoate (n-C16:0)  (periplasm)

99. Phospholipase A1 (phosphatidylethanolamine, n-C16:1) (periplasm) (PLIPA1E161pp)
   H2O + Phosphatidylethanolamine (dihexadec-9enoyl, n-C16:1) => 2-Acyl-sn-glycero-3-phosphoethanolamine (n-C16:1) + H+ + Hexadecenoate (n-C16:1)  (periplasm)

100. Phospholipase A1 (phosphatidylethanolamine, n-C18:0) (periplasm) (PLIPA1E180pp), EC 3.1.1.32
   H2O + Phosphatidylethanolamine (dioctadecanoyl, n-C18:0) => 2-Acyl-sn-glycero-3-phosphoethanolamine (n-C18:0) + H+ + Octadecanoate (n-C18:0)  (periplasm)

101. Phospholipase A1 (phosphatidylethanolamine, n-C18:1) (periplasm) (PLIPA1E181pp)
   H2O + Phosphatidylethanolamine (dioctadec-11-enoyl, n-C18:1) => 2-Acyl-sn-glycero-3-phosphoethanolamine (n-C18:1) + H+ + Octadecenoate (n-C18:1)  (periplasm)

102. Phospholipase A2 (phosphatidate, n-C14:0) (periplasm) (PLIPA2A140pp), EC 3.1.1.4
   H2O + 1,2-ditetradecanoyl-sn-glycerol 3-phosphate => 1-tetradecanoyl-sn-glycerol 3-phosphate + H+ + Tetradecanoate (n-C14:0)  (periplasm)

103. Lysophospholipase L1 (2-acylglycerophosphotidate, n-C14:0) (periplasm) (LPLIPAL1A140pp), EC 3.1.1.5
   1-tetradecanoyl-sn-glycerol 3-phosphate + H2O => Glycerol 3-phosphate + H+ + Tetradecanoate (n-C14:0)  (periplasm)
   Genes: WP_051508343.1

104. Phospholipase A2 (phosphatidate, n-C14:1) (periplasm) (PLIPA2A141pp), EC 3.1.1.4
   H2O + 1,2-ditetradec-7-enoyl-sn-glycerol 3-phosphate => 1-tetradec-7-enoyl-sn-glycerol 3-phosphate + H+ + Tetradecenoate (n-C14:1)  (periplasm)

105. Lysophospholipase L1 (2-acylglycerophosphotidate, n-C14:1) (periplasm) (LPLIPAL1A141pp), EC 3.1.1.5
   1-tetradec-7-enoyl-sn-glycerol 3-phosphate + H2O => Glycerol 3-phosphate + H+ + Tetradecenoate (n-C14:1)  (periplasm)
   Genes: WP_051508343.1

106. Phospholipase A2 (phosphatidylethanolamine, n-C12:0) (periplasm) (PLIPA2E120pp)
   H2O + Phosphatidylethanolamine (didodecanoyl, n-C12:0) => 1-Acyl-sn-glycero-3-phosphoethanolamine (n-C12:0) + Dodecanoate (n-C12:0) + H+  (periplasm)

107. Lysophospholipase L1 (2-acylglycerophosphoethanolamine, n-C12:0) (periplasm) (LPLIPAL1E120pp)
   1-Acyl-sn-glycero-3-phosphoethanolamine (n-C12:0) + H2O => Dodecanoate (n-C12:0) + Sn-Glycero-3-phosphoethanolamine + H+  (periplasm)
   Genes: WP_051508343.1

108. Sulfite reductase (SO3R)
   5 H+ + 3 Nicotinamide adenine dinucleotide - reduced + Sulfite => 3 H2O + Hydrogen sulfide + 3 Nicotinamide adenine dinucleotide  (cytosol)

Genes: WP_025312608.1, WP_025312489.1, WP_025311014.1, WP_025311843.1, WP_025311931.1, WP_025312350.1, WP_025311639.1, WP_084613722.1, WP_025312087.1, WP_051508343.1, WP_025312156.1, WP_025312869.1, WP_025311024.1, WP_025312090.1